Transport, Outer Membrane Porin in Pelistega indica HM 7
Subsystem of EMBL GEMs Pelistega indica HM 7, a genome-scale metabolic model of Pelistega indica HM 7. It holds 63 reactions and 4 genes.
The model file names no subsystems; reactions are grouped by the subsystem or pathway that their identifiers have in BiGG, VMH, KEGG or MetaCyc, so a group may be only a fragment of its pathway.

1. Acetoacetate transport via diffusion (extracellular to periplasm)
   Acetoacetate [extracellular space] <-> Acetoacetate [periplasm]

2. Acetate transport via diffusion (extracellular to periplasm)
   Acetate [extracellular space] <-> Acetate [periplasm]
   Genes: WP_023950235.1 or WP_023953160.1

3. Adenine transport via diffusion (extracellular to periplasm)
   Adenine [extracellular space] <-> Adenine [periplasm]

4. L-arginine transport via diffusion (extracellular to periplasm)
   L-Arginine [extracellular space] <-> L-Arginine [periplasm]

5. L-asparagine transport via diffusion (extracellular to periplasm)
   L-Asparagine [extracellular space] <-> L-Asparagine [periplasm]

6. Butyrate transport via diffusion (extracellular to periplasm)
   Butyrate (n-C4:0) [extracellular space] <-> Butyrate (n-C4:0) [periplasm]
   Genes: WP_023950235.1 or WP_023953160.1

7. Calcium (Ca+2) transport via diffusion (extracellular to periplasm), EC 3.6.3.8
   Calcium [extracellular space] <-> Calcium [periplasm]
   Genes: WP_023950235.1 or WP_023953160.1

8. Cadmium (Cd+2) transport via diffusion (extracellular to periplasm)
   Cadmium [extracellular space] <-> Cadmium [periplasm]
   Genes: WP_023950235.1 or WP_023953160.1

9. L-Cysteinylglycine transport via diffusion (extracellular to periplasm)
   Cys-Gly [extracellular space] <-> Cys-Gly [periplasm]

10. Choline transport via diffusion (extracellular to periplasm)
   Choline [extracellular space] <-> Choline [periplasm]

11. Citrate transport via diffusion (extracellular to periplasm)
   Citrate [extracellular space] <-> Citrate [periplasm]

12. Chloride (Cl-1) transport via diffusion (extracellular to periplasm)
   Chloride [extracellular space] <-> Chloride [periplasm]
   Genes: WP_023950235.1 or WP_023953160.1

13. CO2 transport via diffusion (extracellular to periplasm)
   CO2 [extracellular space] <-> CO2 [periplasm]
   Genes: WP_023950235.1 or WP_023953160.1

14. Cobalt (Co+2) transport via diffusion (extracellular to periplasm)
   Co2+ [extracellular space] <-> Co2+ [periplasm]
   Genes: WP_023950235.1 or WP_023953160.1

15. Copper (Cu+2) transport via diffusion (extracellular to periplasm)
   Cu2+ [extracellular space] <-> Cu2+ [periplasm]
   Genes: WP_023950235.1 or WP_023953160.1

16. L-cysteine transport via diffusion (extracellular to periplasm)
   L-Cysteine [extracellular space] <-> L-Cysteine [periplasm]

17. Decanoate transport via diffusion (extracellular to periplasm)
   Decanoate (n-C10:0) [extracellular space] <-> Decanoate (n-C10:0) [periplasm]

18. D-lactate transport via diffusion (extracellular to periplasm)
   D-Lactate [extracellular space] <-> D-Lactate [periplasm]

19. Ethanol transport via diffusion (extracellular to periplasm)
   Ethanol [extracellular space] <-> Ethanol [periplasm]
   Genes: WP_023950235.1 or WP_023953160.1

20. Formaldehyde transport via diffusion (extracellular to periplasm)
   Formaldehyde [extracellular space] <-> Formaldehyde [periplasm]

21. Iron (II) transport via diffusion (extracellular to periplasm)
   Fe2+ [extracellular space] <-> Fe2+ [periplasm]
   Genes: WP_023950235.1 or WP_023953160.1

22. Iron (III) transport via diffusion (extracellular to periplasm)
   Fe3+ [extracellular space] <-> Fe3+ [periplasm]
   Genes: WP_023950235.1 or WP_023953160.1

23. Formate transport via diffusion (extracellular to periplasm)
   Formate [extracellular space] <-> Formate [periplasm]
   Genes: WP_023950235.1 or WP_023953160.1

24. D-glucuronat transport via diffusion (extracellular to periplasm)
   D-Glucuronate [extracellular space] <-> D-Glucuronate [periplasm]
   Genes: WP_023950235.1 or WP_023953160.1

25. L-glutamine transport via diffusion (extracellular to periplasm)
   L-Glutamine [extracellular space] <-> L-Glutamine [periplasm]

26. Glycerol transport via diffusion (extracellular to periplasm)
   Glycerol [extracellular space] <-> Glycerol [periplasm]
   Genes: WP_023950235.1 or WP_023953160.1

27. H2O transport via diffusion (extracellular to periplasm)
   H2O [extracellular space] <-> H2O [periplasm]
   Genes: WP_023950235.1 or WP_023950635.1 or WP_023953160.1 or WP_023953227.1 (can also be spontaneous)

28. H2s transport via diffusion (extracellular to periplasm)
   Hydrogen sulfide [extracellular space] <-> Hydrogen sulfide [periplasm]

29. Hydrogen transport via diffusion (extracellular to periplasm)
   H2 [extracellular space] <-> H2 [periplasm]
   Genes: WP_023950235.1 or WP_023953160.1

30. L-histidine transport via diffusion (extracellular to periplasm)
   L-Histidine [extracellular space] <-> L-Histidine [periplasm]

31. Proton transport via diffusion (extracellular to periplasm)
   H+ [extracellular space] <-> H+ [periplasm]
   Genes: WP_023950235.1 or WP_023953160.1

32. Hypoxanthine transport via diffusion (extracellular to periplasm)
   Hypoxanthine [extracellular space] <-> Hypoxanthine [periplasm]
   Genes: WP_023950235.1 or WP_023953160.1

33. Citrate transport via diffusion extracellular to periplasm
   Isocitrate [extracellular space] <-> Isocitrate [periplasm]

34. L-isoleucine transport via diffusion (extracellular to periplasm)
   L-Isoleucine [extracellular space] <-> L-Isoleucine [periplasm]
   Genes: WP_023950235.1 or WP_023953160.1

35. Potassium transport via diffusion (extracellular to periplasm)
   Potassium [extracellular space] <-> Potassium [periplasm]
   Genes: WP_023950235.1 or WP_023953160.1

36. L-leucine transport via diffusion (extracellular to periplasm)
   L-Leucine [extracellular space] <-> L-Leucine [periplasm]
   Genes: WP_023950235.1 or WP_023953160.1

37. L-lactate transport via diffusion (extracellular to periplasm)
   L-Lactate [extracellular space] <-> L-Lactate [periplasm]

38. L-lysine transport via diffusion (extracellular to periplasm)
   L-Lysine [extracellular space] <-> L-Lysine [periplasm]
   Genes: WP_023950235.1 or WP_023953160.1

39. Methanol transport via diffusion (extracellular to periplasm)
   Methanol [extracellular space] <-> Methanol [periplasm]
   Genes: WP_023950235.1 or WP_023953160.1

40. Magnesium (Mg+2) transport via diffusion (extracellular to periplasm)
   Magnesium [extracellular space] <-> Magnesium [periplasm]
   Genes: WP_023950235.1 or WP_023953160.1

41. Manganese (Mn+2) transport via diffusion (extracellular to periplasm)
   Mn2+ [extracellular space] <-> Mn2+ [periplasm]
   Genes: WP_023950235.1 or WP_023953160.1

42. Nitrious oxide transport via diffusion (extracellular to periplasm)
   Nitrous oxide [extracellular space] <-> Nitrous oxide [periplasm]

43. Sodium transport via diffusion (extracellular to periplasm)
   Sodium [extracellular space] <-> Sodium [periplasm]
   Genes: WP_023950235.1 or WP_023953160.1

44. Ammonia transport via diffusion (extracellular to periplasm)
   Ammonium [extracellular space] <-> Ammonium [periplasm]
   Genes: WP_023950235.1 or WP_023953160.1 (can also be spontaneous)

45. Nickel transport via diffusion (extracellular to periplasm)
   Nickel [extracellular space] <-> Nickel [periplasm]
   Genes: WP_023950235.1 or WP_023953160.1

46. Nitrite transport via diffusion (extracellular to periplasm)
   Nitrite [extracellular space] <-> Nitrite [periplasm]
   Genes: WP_023950235.1 or WP_023953160.1

47. Nitrate transport via diffusion (extracellular to periplasm)
   Nitrate [extracellular space] <-> Nitrate [periplasm]
   Genes: WP_023950235.1 or WP_023953160.1

48. Octanoate transport via diffusion (extracellular to periplasm)
   Octanoate (n-C8:0) [extracellular space] <-> Octanoate (n-C8:0) [periplasm]

49. Ornithine transport via diffusion (extracellular to periplasm)
   Ornithine [extracellular space] <-> Ornithine [periplasm]

50. Phosphate transport via diffusion (extracellular to periplasm)
   Phosphate [extracellular space] <-> Phosphate [periplasm]
   Genes: WP_023950235.1 or WP_023953160.1

51. Propionate transport via diffusion
   Propionate (n-C3:0) [extracellular space] <-> Propionate (n-C3:0) [periplasm]
   Genes: WP_023950235.1 or WP_023953160.1

52. L-Prolinylglycine transport via diffusion (extracellular to periplasm)
   L-Prolinylglycine [extracellular space] <-> L-Prolinylglycine [periplasm]

53. L-proline transport via diffusion (extracellular to periplasm)
   L-Proline [extracellular space] <-> L-Proline [periplasm]

54. Pyruvate transport via diffusion (extracellular to periplasm)
   Pyruvate [extracellular space] <-> Pyruvate [periplasm]
   Genes: WP_023950235.1 or WP_023953160.1

55. L-serine transport via diffusion (extracellular to periplasm)
   L-Serine [extracellular space] <-> L-Serine [periplasm]

56. Sulfite transport via diffusion (extracellular to periplasm)
   Sulfite [extracellular space] <-> Sulfite [periplasm]
   Genes: WP_023950235.1 or WP_023953160.1

57. Sulfate transport via diffusion (extracellular to periplasm)
   Sulfate [extracellular space] <-> Sulfate [periplasm]
   Genes: WP_023950235.1 or WP_023953160.1

58. Tartrate transport via diffusion (extracellular to periplasm)
   L-tartrate [extracellular space] <-> L-tartrate [periplasm]

59. Thiosulfate transport via diffusion (extracellular to periplasm)
   Thiosulfate [extracellular space] <-> Thiosulfate [periplasm]
   Genes: WP_023950235.1 or WP_023953160.1

60. Uracil transport via diffusion (extracellular to periplasm)
   Uracil [extracellular space] <-> Uracil [periplasm]

61. L-valine transport via diffusion (extracellular to periplasm)
   L-Valine [extracellular space] <-> L-Valine [periplasm]
   Genes: WP_023950235.1 or WP_023953160.1

62. Xanthine transport via diffusion (extracellular to periplasm)
   Xanthine [extracellular space] <-> Xanthine [periplasm]

63. Zinc (Zn+2) transport via diffusion (extracellular to periplasm)
   Zinc [extracellular space] <-> Zinc [periplasm]
   Genes: WP_023950235.1 or WP_023953160.1